Organism: Aeromicrobium erythreum. Proteins placed by automatic annotation (unreviewed entries).

Sub-pathway: UDP-alpha-D-glucuronate from UDP-alpha-D-glucose
Step 1 of 1: UDP-glucose 6-dehydrogenase (EC 1.1.1.22). Genes: AERYTH_15580 (A0A0U4BLP2)
  UDP-alpha-D-glucose + 2 NAD(+) + H2O = UDP-alpha-D-glucuronate + 2 NADH + 3 H(+) [RHEA:23596]

Pathway: UDP-alpha-D-glucuronate biosynthesis (nucleotide-sugar biosynthesis) in Aeromicrobium erythreum.
